MapMan bin: Cellular respiration > oxidative phosphorylation > cytochrome c reductase complex > Rieske iron-sulphur component UCR1
Species: Quercus lobata
Database: MapMan bin assignment (PLAZA 5.0)
Identifier: 2.4.3.4
Parent bin: Cellular respiration > oxidative phosphorylation > cytochrome c reductase complex

Genes assigned to this bin (2):
- LOC115982519 (cytochrome b-c1 complex subunit Rieske-4, mitochondrial-like)
- LOC115976345 (cytochrome b-c1 complex subunit Rieske-4, mitochondrial-like)
